A KEGG organism pathway
Organism: Francisella adeliensis (Prokaryotes > Bacteria > other Gammaproteobacteria > Francisella)
Derived from the reference map by orthology, which does not show that the pathway is active here.

Reaction sequence 1
Step 1: Oxaloacetate => Phosphoenolpyruvate. ATP + Oxaloacetate <=> ADP + Phosphoenolpyruvate + CO2 (R00341, EC 4.1.1.49). Catalysed by phosphoenolpyruvate carboxykinase (ATP): CDH04_07495.
Step 2: Phosphoenolpyruvate <=> 2-Phospho-D-glycerate. 2-Phospho-D-glycerate <=> Phosphoenolpyruvate + H2O (R00658, EC 4.2.1.11). Catalysed by enolase 1/2/3: CDH04_06140.
Step 3: 2-Phospho-D-glycerate <=> 3-Phospho-D-glycerate (R01518, EC 5.4.2.12). Catalysed by 2,3-bisphosphoglycerate-independent phosphoglycerate mutase: CDH04_07580.
Step 4: 3-Phospho-D-glycerate <=> 3-Phospho-D-glyceroyl phosphate. ATP + 3-Phospho-D-glycerate <=> ADP + 3-Phospho-D-glyceroyl phosphate (R01512, EC 2.7.2.3). Catalysed by phosphoglycerate kinase: pgk (CDH04_07645).
Step 5: 3-Phospho-D-glyceroyl phosphate <=> D-Glyceraldehyde 3-phosphate. D-Glyceraldehyde 3-phosphate + Orthophosphate + NAD+ <=> 3-Phospho-D-glyceroyl phosphate + NADH + H+ (R01061, EC 1.2.1.12). Catalysed by glyceraldehyde 3-phosphate dehydrogenase (phosphorylating): gap (CDH04_07650).
Step 6: D-Glyceraldehyde 3-phosphate <=> Glycerone phosphate (R01015, EC 5.3.1.1). Catalysed by triosephosphate isomerase (TIM): CDH04_08975.
Step 7: Glycerone phosphate + D-Glyceraldehyde 3-phosphate <=> D-Fructose 1,6-bisphosphate. D-Fructose 1,6-bisphosphate <=> Glycerone phosphate + D-Glyceraldehyde 3-phosphate (R01068, EC 4.1.2.13). Catalysed by fructose-bisphosphate aldolase, class II: CDH04_07635.
Step 8: D-Fructose 1,6-bisphosphate => D-Fructose 6-phosphate. D-Fructose 1,6-bisphosphate + H2O <=> D-Fructose 6-phosphate + Orthophosphate (R00762, EC 3.1.3.11). Catalysed by fructose-1,6-bisphosphatase II: glpX (CDH04_07510).

Reaction sequence 2
Step 1: Pyruvate + Thiamin diphosphate => 2-(alpha-Hydroxyethyl)thiamine diphosphate. Pyruvate + Thiamin diphosphate <=> 2-(alpha-Hydroxyethyl)thiamine diphosphate + CO2 (R00014, EC 1.2.4.1). Catalysed by pyruvate dehydrogenase E1 component: aceE (CDH04_02505).
Step 2: 2-(alpha-Hydroxyethyl)thiamine diphosphate + Enzyme N6-(lipoyl)lysine <=> [Dihydrolipoyllysine-residue acetyltransferase] S-acetyldihydrolipoyllysine + Thiamin diphosphate (R03270, EC 1.2.4.1). Catalysed by pyruvate dehydrogenase E1 component: aceE.
Step 3: [Dihydrolipoyllysine-residue acetyltransferase] S-acetyldihydrolipoyllysine <=> Acetyl-CoA + Enzyme N6-(dihydrolipoyl)lysine. Acetyl-CoA + Enzyme N6-(dihydrolipoyl)lysine <=> CoA + [Dihydrolipoyllysine-residue acetyltransferase] S-acetyldihydrolipoyllysine (R02569, EC 2.3.1.12). Catalysed by pyruvate dehydrogenase E2 component (dihydrolipoyllysine-residue acetyltransferase): aceF (CDH04_02510).
Alternative to steps 1-3: Pyruvate => Acetyl-CoA. Pyruvate + CoA + NAD+ <=> Acetyl-CoA + CO2 + NADH + H+ (R00209, EC 1.2.1.104). Catalysed by pyruvate dehydrogenase E1 component: aceE; dihydrolipoyl dehydrogenase: lpdA (CDH04_02515); pyruvate dehydrogenase E2 component (dihydrolipoyllysine-residue acetyltransferase): aceF.
Step 4: Enzyme N6-(dihydrolipoyl)lysine <=> Enzyme N6-(lipoyl)lysine. Enzyme N6-(dihydrolipoyl)lysine + NAD+ <=> Enzyme N6-(lipoyl)lysine + NADH + H+ (R07618, EC 1.8.1.4). Catalysed by dihydrolipoyl dehydrogenase: lpdA.

Reaction sequence 3 (genes listed for only part of it)
Step 1: alpha-D-Glucose => alpha-D-Glucose 6-phosphate. ATP + alpha-D-Glucose <=> ADP + alpha-D-Glucose 6-phosphate (R01786, EC 2.7.1.2). Catalysed by glucokinase: glk (CDH04_01805); glucokinase: CDH04_06150.
Step 2: alpha-D-Glucose 6-phosphate <=> D-Fructose 6-phosphate (R13199, EC 5.3.1.9). Catalysed by glucose-6-phosphate isomerase: CDH04_04115.
Step 3: D-Fructose 6-phosphate => D-Fructose 1,6-bisphosphate. Reaction R00756 or R05805. No gene is listed for this step.
Step 4: D-Fructose 1,6-bisphosphate <=> Glycerone phosphate + D-Glyceraldehyde 3-phosphate. Reaction R01068 (CDH04_07635), as in step 7 of reaction sequence 1.
Step 5: Glycerone phosphate <=> D-Glyceraldehyde 3-phosphate. Reaction R01015 (CDH04_08975), as in step 6 of reaction sequence 1.
Step 6: D-Glyceraldehyde 3-phosphate <=> 3-Phospho-D-glyceroyl phosphate. Reaction R01061 (gap), as in step 5 of reaction sequence 1.
Step 7: 3-Phospho-D-glyceroyl phosphate <=> 3-Phospho-D-glycerate. Reaction R01512 (pgk), as in step 4 of reaction sequence 1.
Step 8: 3-Phospho-D-glycerate <=> 2-Phospho-D-glycerate. Reaction R01518 (CDH04_07580), as in step 3 of reaction sequence 1.
Step 9: 2-Phospho-D-glycerate <=> Phosphoenolpyruvate. Reaction R00658 (CDH04_06140), as in step 2 of reaction sequence 1.
Step 10: Phosphoenolpyruvate => Pyruvate. ATP + Pyruvate <=> ADP + Phosphoenolpyruvate (R00200, EC 2.7.1.40). Catalysed by pyruvate kinase: pyk (CDH04_07640).

Further reactions
alpha-D-Glucose <=> beta-D-Glucose (R01602, EC 5.1.3.3). Catalysed by aldose 1-epimerase: CDH04_05875.
beta-D-Glucose => beta-D-Glucose 6-phosphate. ATP + beta-D-Glucose <=> ADP + beta-D-Glucose 6-phosphate (R01600, EC 2.7.1.2). Catalysed by glucokinase: glk; glucokinase: CDH04_06150.
alpha-D-Glucose 6-phosphate <=> beta-D-Glucose 6-phosphate (R02739, EC 5.3.1.9). Catalysed by glucose-6-phosphate isomerase: CDH04_04115.
alpha-D-Glucose 6-phosphate <=> beta-D-Fructose 6-phosphate (R02740, EC 5.3.1.9). Catalysed by glucose-6-phosphate isomerase: CDH04_04115.
Pyruvate <=> Phosphoenolpyruvate. ATP + Pyruvate + Orthophosphate <=> AMP + Phosphoenolpyruvate + Diphosphate (R00206, EC 2.7.9.1). Catalysed by pyruvate, orthophosphate dikinase: CDH04_00915.
Acetate => Acetyl-CoA. ATP + Acetate + CoA <=> AMP + Diphosphate + Acetyl-CoA (R00235, EC 6.2.1.1). Catalysed by acetyl-CoA synthetase: acs (CDH04_03195).
Acetaldehyde <=> Acetate. Acetaldehyde + NAD+ + H2O <=> Acetate + NADH + H+ (R00710, EC 1.2.1.3). Catalysed by aldehyde dehydrogenase (NAD+): CDH04_09380.
Ethanol <=> Acetaldehyde. Ethanol + NAD+ <=> Acetaldehyde + NADH + H+ (R00754, EC 1.1.1.1). Catalysed by S-(hydroxymethyl)glutathione dehydrogenase / alcohol dehydrogenase: CDH04_03565.
D-Glucose 1-phosphate <=> alpha-D-Glucose 6-phosphate (R00959, EC 5.4.2.2). Catalysed by phosphoglucomutase: CDH04_05010.

The pathway described above: Glycolysis / Gluconeogenesis - Francisella adeliensis
KEGG pathway fad00010
Class: Metabolism > Carbohydrate metabolism

Modules complete in this genome
Glycolysis, core module involving three-carbon compounds (M00002)
Gluconeogenesis, oxaloacetate => fructose-6P (M00003)
Pyruvate oxidation, pyruvate => acetyl-CoA (M00307)
